Gravitropism under normal or artificial gravity environments

Organism: Zea mays
Source: Plant Reactome R-ZMA-9826798; GO: gravitropism (GO:0009630)

Inferred computationally, by protein orthology, from the curated rice pathway; names of forms and residue numbers follow that pathway's proteins.

Parent pathway: Responses to stimuli: abiotic stimuli and stresses
Child pathways:
- Regulation of seed germination and coleoptile growth under submergence and normal gravity environment
- Root gravitropism
- Shoot gravitropism: development, growth, and architecture of shoot in response to gravity

Genes (sub-pathways included) (195): AGPLS3, CCD7, CCD8, CKX6, COL10, EREB179, GLG1, HSF2, KN-1, LA1, LOC100037794, LOC100101526, LOC100101527, LOC100101528, LOC100101531, LOC100125638, LOC100136828, LOC100136878, LOC100136885, LOC100170236, LOC100191954, LOC100192978, LOC100193334, LOC100193398, LOC100193434, LOC100193531, LOC100193589, LOC100193888, LOC100194214, LOC100272412, LOC100272451, LOC100273859, LOC100273916, LOC100274012, LOC100274036, LOC100274482, LOC100277549, LOC100277925, LOC100279319, LOC100279570, LOC100279907, LOC100279991, LOC100280131, LOC100280238, LOC100280461, LOC100280468, LOC100280571, LOC100280710, LOC100280788, LOC100280812, LOC100281048, LOC100281107, LOC100281227, LOC100281236, LOC100281328, LOC100281342, LOC100281430, LOC100281505, LOC100281752, LOC100283052, LOC100283083, LOC100283277, LOC100283357, LOC100283923, LOC100284240, LOC100284268, LOC100284389, LOC100284491, LOC100284818, LOC100284930, LOC100285217, LOC100285509, LOC100285604, LOC100285745, LOC100286034, LOC100286105, LOC100286223, LOC100286307, LOC100381459, LOC100381787, LOC100381811, LOC100381964, LOC100382453, LOC100382573, LOC100383547, LOC100383702, LOC100384855, LOC100501454, LOC100502415, LOC101027107, LOC103625960, LOC103626390, LOC103627335, LOC103627501, LOC103627544, LOC103627610, LOC103627644, LOC103628978, LOC103628987, LOC103628988, LOC103628990, LOC103628991, LOC103630512, LOC103631147, LOC103631243, LOC103631244, LOC103631833, LOC103634590, LOC103634695, LOC103634911, LOC103635078, LOC103636541, LOC103636731, LOC103637666, LOC103638885, LOC103639076, LOC103639123, LOC103639134, LOC103639279, LOC103639460, LOC103640657, LOC103642846, LOC103642905, LOC103643875, LOC103645954, LOC103647110, LOC103647375, LOC103648116, LOC103649729, LOC103649954, LOC103651489, LOC103653910, LOC103656053, LOC109939996, LOC109940265, LOC109940795, LOC109942375, LOC109944961, LOC109946079, LOC114108589, LOC541800, LOC541854, LOC541902, LOC541960, LOC542072, LOC542255, LOC542358, LOC542481, LOC542721, LOC542737, LOC732804, MAX1b, MYB30, NAC40, PER1, POD1, RELK2, SBE1, SH2, SODA.4, SODCC.1, SODCC.2, SU1, Ss1, TAC1, YAB11, Zm00001d005949, Zm00001d014844, Zm00001d017932, Zm00001d018619, Zm00001d019568, Zm00001d020786, Zm00001d021459, Zm00001d025723, Zm00001d029587, Zm00001d029589, Zm00001d030685, Zm00001d035102, Zm00001d035104, Zm00001d038121, Zm00001d045462, Zm00001d048172, Zm00001eb328570, dull1, gigz1A, gigz1B, gpt, lg4b, rbohC, rel2, sodB, ub2, ub3, zSSIIb, zpu1
Oryza sativa Japonica Group genes: CPK13, CPK5, RBOHE, RBOHF